AGORA2 Acinetobacter nosocomialis WC 487: Drug metabolism
Organism: Acinetobacter nosocomialis WC 487
6 reactions and 3 genes.

- Chloramphenicol + H+ + NADPH ⇌ H2O + NADP+ + Nitrosochloramphenicol in the cytosol. Chloramphenicol Microbiota nitroreduction, encoded by 903917.3.1471.peg or 903917.3.2215.peg or 903917.3.957.peg.
- 4 H+ [cytosol] + 0.5 O2 [cytosol] + Ubiquinol-8 [cytosol] → H2O [cytosol] + 4 H+ [periplasm] + Ubiquinone-8 [cytosol]. Cytochrome Cbb3 oxidase (Ubiquinol), periplasmatic, no gene assigned.
- Clonazepam + 3 H+ + 3 NADPH ⇌ 7-Aminoclonazepam + 2 H2O + 3 NADP+ in the cytosol. Clonazepam Microbiota nitroreduction, encoded by 903917.3.1471.peg or 903917.3.2215.peg or 903917.3.957.peg.
- ATP [cytosol] + H2O [cytosol] + potassium [periplasm] → ADP [cytosol] + H+ [periplasm] + potassium [cytosol] + phosphate [cytosol]. H+/K+ Gastric/Non-Gastric P-ATPase And ABC ATPase, periplasmatic (EC 3.6.3.10, 3.6.3.12), no gene assigned.
- 3 H+ + 3 NADPH + Nitrazepam, Benzalin, Neozepam ⇌ 7-Amino Nitrozepam + 2 H2O + 3 NADP+ in the cytosol. Nitrazepam Microbiota nitroreduction, encoded by 903917.3.1471.peg or 903917.3.2215.peg or 903917.3.957.peg.
- 2 H+ [periplasm] + NADH [cytosol] + NADP+ [cytosol] → 2 H+ [cytosol] + NAD+ [cytosol] + NADPH [cytosol]. NAD(P) transhydrogenase, periplasmatic (EC 1.6.1.1), no gene assigned.